Pathway: beta-Lactam resistance - Streptococcus parasuis
KEGG pathway spab01501
Organism: Streptococcus parasuis (Prokaryotes > Bacteria > Bacilli > Streptococcus)
Derived from the reference map by orthology, which does not show that the pathway is active here.
Class: Human Diseases > Drug resistance: antimicrobial

Interactions and regulation (reference wiring, genes placed by orthology)
  Key: -> activation, -| inhibition, => induced expression, =| repressed expression, --- binding, -+- dissociation, ..> indirect effect, -/- lost interaction, ... state change.
  KQ224_06715 [ampC] -| beta-Lactam antibiotics

Genes
  KQ224_06715: serine hydrolase [K01467; EC 3.5.2.6]
